MapMan bin: Protein modification > phosphorylation > protein aspartate phosphatase superfamily > FCP phosphatase families > subcluster H/CPL1-2 phosphatase
Species: Glycine max
Database: MapMan bin assignment (MapMan store resource 533)
Identifier: 18.4.26.1.5
Parent bin: Protein modification > phosphorylation > protein aspartate phosphatase superfamily > FCP phosphatase families

Genes assigned to this bin (6):
LOC100814542 LOC100819722 LOC100789209 LOC100816525 LOC100777842 LOC100811605
